# Glyoxylate and dicarboxylate metabolism - Pediococcus claussenii
KEGG pathway pce00630
Organism: Pediococcus claussenii (Prokaryotes > Bacteria > Bacilli > Pediococcus)
Derived from the reference map by orthology, which does not show that the pathway is active here.
Class: Metabolism > Carbohydrate metabolism

Reactions:
Acetyl-CoA => Acetoacetyl-CoA. 2 Acetyl-CoA <=> CoA + Acetoacetyl-CoA (R00238, EC 2.3.1.9). Catalysed by acetyl-CoA C-acetyltransferase: thlA (PECL_1606).
Glycolate + Oxygen <=> Glyoxylate + Hydrogen peroxide (R00475, EC 1.1.3.15). Catalysed by glycolate dehydrogenase FAD-linked subunit: PECL_26.
Glyoxylate + L-Glutamate => 2-Oxoglutarate + Glycine. Glycine + 2-Oxoglutarate <=> Glyoxylate + L-Glutamate (R00372, EC 2.6.1.-). Catalysed by 2-aminoadipate transaminase: PECL_1583.
Glyoxylate => Glycine. L-Alanine + Glyoxylate <=> Pyruvate + Glycine (R00369, EC 2.6.1.-). Catalysed by 2-aminoadipate transaminase: PECL_1583.
Glycine => L-Serine. 5,10-Methylenetetrahydrofolate + Glycine + H2O <=> Tetrahydrofolate + L-Serine (R00945, EC 2.1.2.1). Catalysed by glycine hydroxymethyltransferase: PECL_659.
Glycolate => Glyoxylate. Glycolate + Acceptor <=> Glyoxylate + Reduced acceptor (R00476, EC 1.1.99.14). Catalysed by glycolate dehydrogenase FAD-linked subunit: PECL_26.
L-Glutamate => L-Glutamine. ATP + L-Glutamate + Ammonia <=> ADP + Orthophosphate + L-Glutamine (R00253, EC 6.3.1.2). Catalysed by glutamine synthetase: glnA (PECL_1092).
D-Glycerate => 2-Phospho-D-glycerate. D-Glycerate + ATP <=> 2-Phospho-D-glycerate + ADP (R08572, EC 2.7.1.165). Catalysed by glycerate 2-kinase: glxK (PECL_1590).

Compounds on the reference map, across all species:
Oxygen; CO2; Ammonia; Pyruvate; Acetyl-CoA; L-Glutamate; 2-Oxoglutarate; Hydrogen peroxide; Acetate; Oxaloacetate; Glycine; Succinate; Glyoxylate; L-Aspartate; Formate; L-Glutamine; L-Serine; Succinyl-CoA; Propanoyl-CoA; Glycerone phosphate; Butanoyl-CoA; (S)-Malate; Citrate; Glycolate; Hydroxypyruvate; 3-Phospho-D-glycerate; Oxalate; D-Glycerate; Glycolaldehyde; Isocitrate; Oxalyl-CoA; Acetoacetyl-CoA; cis-Aconitate; meso-Tartaric acid; 2-Phospho-D-glycerate; (S)-Methylmalonyl-CoA; Formyl-CoA; Crotonoyl-CoA; Pentanoyl-CoA; (R,R)-Tartaric acid; Dihydroxyfumarate; 2-Phosphoglycolate; 4-Hydroxy-2-oxoglutarate; 2-Hydroxy-3-oxopropanoate; D-Ribulose 1,5-bisphosphate; (R)-Methylmalonyl-CoA; Ethylene glycol; Mesaconate; 3-Ethylmalate; 3-Oxalomalate; 3-Propylmalate; Formyl phosphate; 2-Hydroxy-3-oxoadipate; 2-Hydroxy-3-oxosuccinate; trans-2,3-Epoxysuccinate; (R)-3-Hydroxybutanoyl-CoA; L-threo-3-Methylaspartate; L-Malyl-CoA; Iminoaspartate; L-erythro-3-Methylmalyl-CoA; 2-Methylfumaryl-CoA; N-Formylderivatives; (2S)-Ethylmalonyl-CoA; (2S)-Methylsuccinyl-CoA; D-erythro-3-Hydroxyaspartate; (2R)-Ethylmalonyl-CoA; D-Ribulose 1-phosphate

Related pathways:
Glycolysis / Gluconeogenesis; Pentose phosphate pathway; Fatty acid degradation; Purine metabolism; Alanine, aspartate and glutamate metabolism; Glycine, serine and threonine metabolism; Cysteine and methionine metabolism; Pyruvate metabolism; Carbon fixation by Calvin cycle; Vitamin B6 metabolism; Nitrogen metabolism
